UMP biosynthesis via salvage pathway in Tolypocladium paradoxum

Class: Pyrimidine metabolism. Proteins placed by automatic annotation (unreviewed entries).

Sub-pathway: UMP from uridine
Step 1 of 1: uridine/cytidine kinase (EC 2.7.1.48). Genes: TPAR_05052 (A0A2S4KX07)
  cytidine + ATP = CMP + ADP + H(+) [RHEA:24674]
  uridine + ATP = UMP + ADP + H(+) [RHEA:16825]
